Vesicle trafficking > post-Golgi trafficking > clathrin coated vesicle (CCV) machinery > AP-4 vacuole cargo adaptor complex > large subunit epsilon (AP4E)
Musa acuminata, MapMan bin assignment (PLAZA 5.0)

Identifier: 22.3.1.5.1
Parent bin: Vesicle trafficking > post-Golgi trafficking > clathrin coated vesicle (CCV) machinery > AP-4 vacuole cargo adaptor complex

Genes assigned to this bin (2):
- Ma08_g08550
- Ma11_g13900
